Organism: Oryza sativa ssp. japonica
Source: MapMan bin assignment (PLAZA 5.0)

Genes assigned to this bin (3):
- LOC4348869 (very-long-chain aldehyde decarbonylase GL1-5-like)
- LOC4331117 (very-long-chain aldehyde decarbonylase GL1-6-like)
- LOC4330012 (very-long-chain aldehyde decarbonylase GL1-4-like)

MapMan bin: Cell wall organisation > cutin and suberin > cuticular lipid formation > alkane-forming pathway > CER1-CER3 alkane-forming complex > aldehyde decarbonylase component CER1
Identifier: 21.9.1.7.1.1
Parent bin: Cell wall organisation > cutin and suberin > cuticular lipid formation > alkane-forming pathway > CER1-CER3 alkane-forming complex
